Phosphate and sulfur in Pandoraea thiooxydans ATSB16
Subsystem of EMBL GEMs Pandoraea thiooxydans ATSB16, a genome-scale metabolic model of Pandoraea thiooxydans ATSB16. It holds 4 reactions and 2 genes.
The model file names no subsystems; reactions are grouped by the subsystem or pathway that their identifiers have in BiGG, VMH, KEGG or MetaCyc, so a group may be only a fragment of its pathway.

- Methanesulfonate + O2 + Flavin mononucleotide reduced → Formaldehyde + FMN + H+ + H2O + Sulfite in the cytosol. FmnRD dependent monooxygenase  methanesulfonate, no gene assigned.
- 4 H+ + 3 NADPH + Sulfite → 3 H2O + Hydrogen sulfide + 3 NADP+ in the cytosol. Sulfite reductase  NADPH2 (EC 1.8.1.2), encoded by WP_047213025.1 or WP_047213027.1.
- O2 + Flavin mononucleotide reduced + Hexanesulfonate → FMN + H+ + H2O + Sulfite + Hexanal in the cytosol. FMN dependent monooxygenase  hexanesulfonate, no gene assigned.
- O2 + Taurine + Flavin mononucleotide reduced → FMN + H+ + H2O + Sulfite + Aminoacetaldehyde in the cytosol. FMN dependent monooxygenase  taurine, no gene assigned.

Genes: WP_047213025.1, WP_047213027.1